CTP biosynthesis via de novo pathway in Mesonia hippocampi

Class: Pyrimidine metabolism. Proteins placed by automatic annotation (unreviewed entries).

Sub-pathway: UDP from UMP (UMPK route)
Step 1 of 1: UMP kinase (EC 2.7.4.22). Genes: pyrH (GGR32_000486, A0A840EG56)
  UMP + ATP = UDP + ADP [RHEA:24400]

Sub-pathway: CTP from UDP
Step 2 of 2: CTP synthase (glutamine hydrolyzing) (EC 6.3.4.2). Genes: pyrG (GGR32_000401, A0A840EI99)
  UTP + L-glutamine + ATP + H2O = CTP + L-glutamate + ADP + phosphate + 2 H(+) [RHEA:26426]
  UTP + NH4(+) + ATP = CTP + ADP + phosphate + 2 H(+) [RHEA:16597]
  L-glutamine + H2O = L-glutamate + NH4(+) [RHEA:15889]
